Protein translocation > mitochondrion > inner mitochondrion membrane TIM translocation system > component Tim44
Acer truncatum, MapMan bin assignment (PLAZA 5.0)

Identifier: 23.2.3.3
Parent bin: Protein translocation > mitochondrion > inner mitochondrion membrane TIM translocation system

Genes assigned to this bin (1):
- Atru.chr5.1689
